DNA damage response > mismatch repair (MMR) > MLH1-PMS1 heterodimer
Sequoiadendron giganteum, MapMan bin assignment (PLAZA 5.0)

Identifier: 14.7.2
Parent bin: DNA damage response > mismatch repair (MMR)
Child terms with annotated genes: DNA damage response > mismatch repair (MMR) > MLH1-PMS1 heterodimer > component MLH1 (1); DNA damage response > mismatch repair (MMR) > MLH1-PMS1 heterodimer > component PMS1 (2)

DNA damage response > mismatch repair (MMR) > MLH1-PMS1 heterodimer > component MLH1 (1):
SEGI_07557

DNA damage response > mismatch repair (MMR) > MLH1-PMS1 heterodimer > component PMS1 (2):
SEGI_05920, SEGI_25927
